Glutathione biosynthesis in Bombyx mandarina

Class: Sulfur metabolism. Proteins placed by automatic annotation (unreviewed entries).

Sub-pathway: glutathione from L-cysteine and L-glutamate
Step 1 of 2: glutamate--cysteine ligase (EC 6.3.2.2). Genes: LOC114249354 (A0A6J2KAL0)
  L-cysteine + L-glutamate + ATP = gamma-L-glutamyl-L-cysteine + ADP + phosphate + H(+) [RHEA:13285]
Step 2 of 2: glutathione synthase (EC 6.3.2.3). Genes: LOC114247855 (A0A6J2K458)
  gamma-L-glutamyl-L-cysteine + glycine + ATP = glutathione + ADP + phosphate + H(+) [RHEA:13557]
  gamma-L-glutamyl-(2S)-2-aminobutanoate + glycine + ATP = ophthalmate + ADP + phosphate + H(+) [RHEA:72075]

Not placed at a step:
Other members. Genes: LOC114245047 (A0A6J2JSQ0)
